# RNA processing > RNA 3'-end processing > mRNA polyadenylation > Cleavage and Polyadenylation Specificity Factor (CPSF) complex > nuclease component CPSF73-I

Organism: Oryza sativa ssp. indica
Source: MapMan bin assignment (PLAZA 5.0)

Genes assigned to this bin (1):
- OsR498G0307378800.01

Identifier: 16.3.1.2.3
Parent bin: RNA processing > RNA 3'-end processing > mRNA polyadenylation > Cleavage and Polyadenylation Specificity Factor (CPSF) complex
